A KEGG organism pathway
Organism: Solea solea (common sole) (Eukaryotes > Animals > Fishes > other Teleostei)
The steps and any description are KEGG's general ones. This genome's genes are matched to them by orthology.

Reactions
* beta-Carotene => Retinal. beta-Carotene + Oxygen <=> 2 Retinal (R00032, EC 1.13.11.63). Catalysed by beta-carotene 15,15'-dioxygenase: bco1l (131447246), bco1 (131459954).
* Retinal => Retinoate. Retinal + NAD+ + H2O <=> Retinoate + NADH + H+ (R02123, EC 1.2.1.36). Catalysed by retinal dehydrogenase: aldh1a3 (131459089), aldh1a2 (131459817).
* Retinoate => all-trans-Retinoyl-beta-glucuronide. Retinoate + UDP-glucuronate <=> all-trans-Retinoyl-beta-glucuronide + UDP (R02902, EC 2.4.1.17). Catalysed by glucuronosyltransferase: 131446472, 131448477, 131454639, 131455656, ugt5g1 (131457197), 131457701, 131458461, 131458466, 131458473, 131458794, 131458795, 131459125, 131459306, 131459307, 131459511, 131459512, 131459513, 131463495, 131463649, 131464552, 131464666, 131469456, 131469728.
* Retinoate => all-trans-18-Hydroxyretinoic acid. Retinoate + [Reduced NADPH---hemoprotein reductase] + Oxygen <=> all-trans-18-Hydroxyretinoic acid + [Oxidized NADPH---hemoprotein reductase] + H2O (R08390, EC 1.14.14.1, 1.14.14.-). Catalysed by cytochrome P450 family 3 subfamily A: 131466815, 131466816, 131466817, 131466818, 131468356, 131474076, 131474077; cytochrome P450 family 26 subfamily A: cyp26a1 (131449087); cytochrome P450 family 26 subfamily B: cyp26b1 (131457011); cytochrome P450 family 26 subfamily C: cyp26c1 (131473529).
* Retinoate => all-trans-5,6-Epoxyretinoic acid. Retinoate + NADPH + H+ + Oxygen <=> all-trans-5,6-Epoxyretinoic acid + NADP+ + H2O (R08391, EC 1.14.14.1). Catalysed by cytochrome P450 family 3 subfamily A: 131466815, 131466816, 131466817, 131466818, 131468356, 131474076, 131474077.
* Retinoate => all-trans-4-Hydroxyretinoic acid. Retinoate + [Reduced NADPH---hemoprotein reductase] + Oxygen <=> all-trans-4-Hydroxyretinoic acid + [Oxidized NADPH---hemoprotein reductase] + H2O (R08392, EC 1.14.14.1, 1.14.14.-). Catalysed by cytochrome P450 family 3 subfamily A: 131466815, 131466816, 131466817, 131466818, 131468356, 131474076, 131474077; cytochrome P450 family 26 subfamily A: cyp26a1; cytochrome P450 family 26 subfamily B: cyp26b1; cytochrome P450 family 26 subfamily C: cyp26c1.
* Retinal => Retinoate. Retinal + Oxygen + H2O <=> Retinoate + Hydrogen peroxide (R02125, EC 1.2.3.1). Catalysed by aldehyde oxidase: aox6 (131446671).
* 11-cis-Retinal <=> 11-cis-Retinol. 11-cis-Retinol + NAD+ <=> 11-cis-Retinal + NADH + H+ (R03048, EC 1.1.1.315, 1.1.1.-). Catalysed by 11-cis-retinol dehydrogenase / 3alpha-hydroxysteroid dehydrogenase: rdh5 (131460819); retinol dehydrogenase 10: rdh10a (131456812), rdh20 (131460473), 131460904.
* 11-cis-Retinol => 11-cis-Retinyl palmitate. Palmitoyl-CoA + 11-cis-Retinol <=> CoA + 11-cis-Retinyl palmitate (R08381, EC 2.3.1.76). Catalysed by diacylglycerol O-acyltransferase 1: dgat1a (131447554), dgat1b (131471035).
* 11-cis-Retinol => 11-cis-Retinyl palmitate. Palmitoylphosphatidylcholine + 11-cis-Retinol <=> 11-cis-Retinyl palmitate + 2-Acyl-sn-glycero-3-phosphocholine (R08389, EC 2.3.1.135). Catalysed by phosphatidylcholine-retinol O-acyltransferase: 131457298, lratb.2 (131457300), si:dkey-30k22.5 (131467254), lrata (131467289).
* 11-cis-Retinal <=> 11-cis-Retinol. 11-cis-Retinol + NADP+ <=> 11-cis-Retinal + NADPH + H+ (R08380, EC 1.1.1.-). Catalysed by retinol dehydrogenase 10: rdh10a, rdh20, 131460904.
* 9-cis-Retinol <=> 9-cis-Retinal. 9-cis-Retinol + NAD+ <=> 9-cis-Retinal + NADH + H+ (R08382, EC 1.1.1.315). Catalysed by 11-cis-retinol dehydrogenase / 3alpha-hydroxysteroid dehydrogenase: rdh5.
* 9-cis-Retinal => 9-cis-Retinoic acid. 9-cis-Retinal + Oxygen + H2O <=> 9-cis-Retinoic acid + Hydrogen peroxide (R08384, EC 1.2.3.1). Catalysed by aldehyde oxidase: aox6.
* 9-cis-Retinal => 9-cis-Retinoic acid. 9-cis-Retinal + NAD+ + H2O <=> 9-cis-Retinoic acid + NADH + H+ (R08385, EC 1.2.1.36). Catalysed by retinal dehydrogenase: aldh1a3, aldh1a2.
* 9-cis-Retinol <=> 9-cis-Retinal. 9-cis-Retinol + NADP+ <=> 9-cis-Retinal + NADPH + H+ (R08383, EC 1.1.1.-). Catalysed by dehydrogenase/reductase SDR family member 4: dhrs4 (131456113); retinol dehydrogenase 12: rdh12 (131445346), rdh12l (131455211), si:ch211-107o10.3 (131459487), si:dkey-73n8.3 (131468739), zgc:112332 (131468743), crdhl (131471448).
* Retinol <=> Retinal. Retinol + NAD+ <=> Retinal + NADH + H+ (R02124, EC 1.1.1.1, 1.1.1.105). Catalysed by S-(hydroxymethyl)glutathione dehydrogenase / alcohol dehydrogenase: 131444502, 131444780, 131444817, adh5 (131473037), 131473082; all-trans-retinol dehydrogenase (NAD+): 131459987; dehydrogenase/reductase SDR family member 7C: dhrs7cb (131448091), dhrs7ca (131475128).
* Retinol => Retinyl ester. Acyl-CoA + Retinol <=> CoA + Retinyl ester (R02366, EC 2.3.1.76). Catalysed by diacylglycerol O-acyltransferase 1: dgat1a, dgat1b.
* Retinyl ester => Retinol. Retinyl palmitate + H2O <=> Retinol + Hexadecanoic acid (R02368, EC 3.1.1.-). Catalysed by patatin-like phospholipase domain-containing protein 4: pnpla4 (131454820).
* Retinol <=> Retinyl palmitate. Palmitoyl-CoA + Retinol <=> CoA + Retinyl palmitate (R02367, EC 2.3.1.76). Catalysed by diacylglycerol O-acyltransferase 1: dgat1a, dgat1b.
* Retinol => all-trans-13,14-Dihydroretinol. all-trans-13,14-Dihydroretinol + Acceptor <=> Retinol + Reduced acceptor (R07163, EC 1.3.99.23). Catalysed by all-trans-retinol 13,14-reductase: si:ch1073-13h15.3 (131448533), 131474885, retsat.2 (131475419).
* Retinol <=> Retinal. Retinol + NADP+ <=> Retinal + NADPH + H+ (R08379, EC 1.1.1.300, 1.1.1.-). Catalysed by short-chain dehydrogenase/reductase 3: dhrs3b (131460515); dehydrogenase/reductase SDR family member 4: dhrs4; retinol dehydrogenase 8: zgc:109982 (131465788), 131466859, rdh8a (131475839); retinol dehydrogenase 10: rdh10a, rdh20, 131460904; retinol dehydrogenase 12: rdh12, rdh12l, si:ch211-107o10.3, si:dkey-73n8.3, zgc:112332, crdhl; retinol dehydrogenase 13: 131448544.
* Retinol => Retinyl ester. Phosphatidylcholine + Retinol <=> 2-Acyl-sn-glycero-3-phosphocholine + Retinyl ester (R08387, EC 2.3.1.135). Catalysed by phosphatidylcholine-retinol O-acyltransferase: 131457298, lratb.2, si:dkey-30k22.5, lrata.
* Retinyl ester => 11-cis-Retinol. Retinyl ester + H2O <=> 11-cis-Retinol + Fatty acid (R08388, EC 3.1.1.64). Catalysed by retinoid isomerohydrolase / lutein isomerase: rpe65a (131462713), 131465608.
* Retinol => all-trans-3,4-Didehydroretinol. Retinol + 2 Reduced adrenal ferredoxin + 2 H+ + Oxygen <=> all-trans-3,4-Didehydroretinol + 2 Oxidized adrenal ferredoxin + 2 H2O (R11952, EC 1.14.19.53). Catalysed by all-trans-retinol 3,4-desaturase: cyp27c1 (131460027).

The pathway described above: Retinol metabolism - Solea solea (common sole)
KEGG pathway ssoe00830
Class: Metabolism > Metabolism of cofactors and vitamins
